One subsystem of EMBL GEMs Virgibacillus siamensis Marseille P2607, a genome-scale metabolic model of Virgibacillus siamensis Marseille P2607: 5 reactions and 4 genes.
The model file names no subsystems; reactions are grouped by the subsystem or pathway that their identifiers have in BiGG, VMH, KEGG or MetaCyc, so a group may be only a fragment of its pathway.

reaction | equation | compartment | EC | gene rule | PMID
Nicotinate-mononucleotide adenylyltransferase | ATP + Deamino-NAD+ + L-Glutamine + H2O → AMP + L-Glutamate + H+ + NAD+ + Diphosphate | cytosol | 6.3.5.1 | WP_077327203.1 | -
Nicotinamide ribonucleotide phosphohydrolase | H2O + NMN → Phosphate + N Ribosylnicotinamide C11H15N2O5 | cytosol | 3.1.3.5 | WP_077327842.1 | -
Purine nucleoside phosphorylase | Phosphate + N Ribosylnicotinamide C11H15N2O5 ⇌ H+ + Nicotinamide + Alpha-D-Ribose 1-phosphate | cytosol | 2.4.2.1 | WP_077326800.1 or WP_077327727.1 | -
Nucleotide phosphatase | H+ + Nicotinate + Alpha-D-Ribose 1-phosphate → Phosphate + Nicotinate D-ribonucleoside | cytosol | 2.4.2.1 | - | -
Nicotinate D-ribonucleotide synthase (ATP) | ATP + Nicotinate D-ribonucleoside → ADP + H+ + Nicotinate D-ribonucleotide | cytosol | 2.7.1.173 | WP_077327842.1 | -

Subsystem: NAD Metabolism